Entner-Doudoroff pathway in Rhodoferax ferrireducens T118 DSM 15236

Genome GCF_000013605.1 (Betaproteobacteria); 1 of 1 orthologous groups present.

- Eda, 2-keto-3-deoxy-6-phosphogluconate aldolase (COG0800; EC 4.1.2.14): RFER_RS04675 (WP_166485660.1, 210 aa), RFER_RS04735 (WP_011463268.1, 211 aa), RFER_RS10420 (WP_011464354.1, 211 aa)
  2-dehydro-3-deoxy-6-phospho-D-gluconate = D-glyceraldehyde 3-phosphate + pyruvate
